Pathway: ABC transporters - Nocardia mangyaensis
KEGG pathway nsl02010
Organism: Nocardia mangyaensis (Prokaryotes > Bacteria > Actinomycetota > Nocardia)
Derived from the reference map by orthology, which does not show that the pathway is active here.
Class: Environmental Information Processing > Membrane transport

The ATP-binding cassette (ABC) transporters form one of the largest known protein families, and are widespread in bacteria, archaea, and eukaryotes. They couple ATP hydrolysis to active transport of a wide variety of substrates such as ions, sugars, lipids, sterols, peptides, proteins, and drugs. The structure of a prokaryotic ABC transporter usually consists of three components; typically two integral membrane proteins each having six transmembrane segments, two peripheral proteins that bind and hydrolyze ATP, and a periplasmic (or lipoprotein) substrate-binding protein. Many of the genes for the three components form operons as in fact observed in many bacterial and archaeal genomes. On the other hand, in a typical eukaryotic ABC transporter, the membrane spanning protein and the ATP-binding protein are fused, forming a multi-domain protein with the membrane-spanning domain (MSD) and the nucleotide-binding domain (NBD).

## Interactions and regulation (reference wiring, genes placed by orthology)
Key: -> activation, -| inhibition, => induced expression, =| repressed expression, --- binding, -+- dissociation, ..> indirect effect, -/- lost interaction, ... state change.
Sulfate/Thiosulfate is linked to the complex of BOX37_06965 [cysA] + BOX37_06960 [cysW] + BOX37_06955 [cysU] (relation type not given)
Orthophosphate is linked to the complex of BOX37_02835 [pstB]/BOX37_25015 [pstB]/BOX37_25020 [pstB] + BOX37_02830 [pstA]/BOX37_25010 [pstA] + BOX37_02825 [pstC]/BOX37_25005 [pstC] + BOX37_02820 [pstS]/BOX37_21750 [pstS]/BOX37_25000 [pstS] (relation type not given)
Nitrate/Nitrite/Cyanate is linked to the complex of BOX37_15540 [nrtC] + BOX37_15545 [nrtB] + BOX37_15550 [nrtA] (relation type not given)
Orthophosphoric monoester is linked to the complex of BOX37_05755 [phnC]/BOX37_05820 [phnC] + BOX37_05760 [phnE]/BOX37_05815 [phnE] + BOX37_05750 [phnD]/BOX37_05825 [phnD] (relation type not given)
Lipopolysaccharide is linked to the complex of BOX37_00975 [wzt] + BOX37_00980 [wzm] (relation type not given)
Alkanesulfonate is linked to the complex of BOX37_15180 [ssuB] + BOX37_15175 [ssuC] + BOX37_15170 [ssuA] (relation type not given)
Hemine is linked to the complex of BOX37_28895 [hrtA] + BOX37_28890 [hrtB] (relation type not given)
Fe3+ is linked to the complex of BOX37_00375 [afuC] + BOX37_00385 [afuB] + BOX37_00390 [afuA] (relation type not given)
Molybdate is linked to the complex of BOX37_15685 [modC] + BOX37_15680 [modB] + BOX37_15675 [modA] (relation type not given)
L-Glutamate is linked to the complex of BOX37_20795 [gluA] + BOX37_20810 [gluD] + BOX37_20805 [gluC] + BOX37_20800 [gluB] (relation type not given)
2-Aminoethylphosphonate is linked to the complex of BOX37_21375 [phnT] + BOX37_21380 [phnS] + BOX37_21370 [phnU] (relation type not given)
Maltose/Maltodextrin is linked to BOX37_31785 [msmX] (relation type not given)
Betaine/Choline/L-Proline is linked to the complex of BOX37_10505 [opuA]/BOX37_20835 [opuA]/BOX37_25115 [opuA] + BOX37_10510 [opuBD] group (BOX37_10510 [opuBD], BOX37_20830 [opuBD], BOX37_20840 [opuBD], BOX37_25120 [opuBD], BOX37_25125 [opuBD]) + BOX37_10515 [opuC] group (BOX37_10515 [opuC], BOX37_20825 [opuC], BOX37_25105 [opuC], BOX37_25110 [opuC]) (relation type not given)
Galactose oligosaccharide/Cyclomaltodextrin/Maltodextrin is linked to BOX37_31785 [msmX] (relation type not given)
L-Valine/L-Leucine/L-Isoleucine is linked to the complex of BOX37_09540 [livF] group (BOX37_09540 [livF], BOX37_12920 [livF], BOX37_13395 [livF], BOX37_18280 [livF]) + livG group (livG, BOX37_09670 [livG], BOX37_13400 [livG], BOX37_18285 [livG]) + BOX37_09530 [livM]/BOX37_09665 [livM] + BOX37_09535 [livH]/BOX37_09660 [livH] + BOX37_09525 [livK]/BOX37_09655 [livK]/BOX37_13410 [livK] (relation type not given)
Melibiose/Raffinose/Isomaltotriose is linked to BOX37_31785 [msmX] (relation type not given)
Mannitol/D-Sorbitol is linked to BOX37_31785 [msmX] (relation type not given)
Urea is linked to the complex of BOX37_30145 [urtE] + BOX37_30140 [urtD] + BOX37_30135 [urtC] + BOX37_30130 [urtB] + BOX37_02655 [urtA]/BOX37_13625 [urtA]/BOX37_30125 [urtA] (relation type not given)
Sucrose/Maltose/alpha,alpha-Trehalose is linked to BOX37_31785 [msmX] (relation type not given)
alpha,alpha-Trehalose/Maltose is linked to the complex of BOX37_31855 [thuG] + BOX37_31850 [thuF] + BOX37_31845 [thuE] (relation type not given)
Glutathione is linked to the complex of BOX37_00645 [gsiA]/BOX37_14500 [gsiA] + BOX37_00650 [gsiD]/BOX37_14505 [gsiD] + BOX37_00655 [gsiC]/BOX37_14510 [gsiC] + BOX37_00630 [gsiB] group (BOX37_00630 [gsiB], BOX37_00635 [gsiB], BOX37_00640 [gsiB], BOX37_14515 [gsiB]) (relation type not given)
Cellobiose is linked to BOX37_31785 [msmX] (relation type not given)
alpha-1,5-L-Arabinobiose/alpha-1,5-L-Arabinotriose/alpha-1,5-L-Arabinotetraose is linked to BOX37_31785 [msmX] (relation type not given)
Chitobiose is linked to BOX37_31785 [msmX] (relation type not given)
Phospholipid is linked to the complex of BOX37_27670 [mlaF]/BOX37_29255 [mlaF] + BOX37_02440 [mlaE] group (BOX37_02440 [mlaE], BOX37_02445 [mlaE], BOX37_10120 [mlaE], BOX37_10125 [mlaE], BOX37_14765 [mlaE], BOX37_14770 [mlaE], BOX37_18140 [mlaE], BOX37_18145 [mlaE], BOX37_18575 [mlaE], BOX37_18580 [mlaE], BOX37_22070 [mlaE], BOX37_22075 [mlaE], BOX37_27290 [mlaE], BOX37_27295 [mlaE], BOX37_27620 [mlaE], BOX37_27625 [mlaE], BOX37_32305 [mlaE], BOX37_32310 [mlaE]) + BOX37_02450 [mlaD] group (BOX37_02450 [mlaD], BOX37_02455 [mlaD], BOX37_02460 [mlaD], BOX37_02465 [mlaD], BOX37_02470 [mlaD], BOX37_02475 [mlaD], BOX37_10090 [mlaD], BOX37_10095 [mlaD], BOX37_10100 [mlaD], BOX37_10105 [mlaD], BOX37_10110 [mlaD], BOX37_10115 [mlaD], BOX37_14735 [mlaD], BOX37_14740 [mlaD], BOX37_14745 [mlaD], BOX37_14750 [mlaD], BOX37_14755 [mlaD], BOX37_14760 [mlaD], BOX37_18150 [mlaD], BOX37_18155 [mlaD], BOX37_18160 [mlaD], BOX37_18165 [mlaD], BOX37_18170 [mlaD], BOX37_18175 [mlaD], BOX37_18545 [mlaD], BOX37_18550 [mlaD], BOX37_18555 [mlaD], BOX37_18560 [mlaD], BOX37_18565 [mlaD], BOX37_18570 [mlaD], BOX37_22040 [mlaD], BOX37_22045 [mlaD], BOX37_22050 [mlaD], BOX37_22055 [mlaD], BOX37_22060 [mlaD], BOX37_22065 [mlaD], BOX37_27265 [mlaD], BOX37_27270 [mlaD], BOX37_27275 [mlaD], BOX37_27280 [mlaD], BOX37_27285 [mlaD], BOX37_27630 [mlaD], BOX37_27635 [mlaD], BOX37_27640 [mlaD], BOX37_27645 [mlaD], BOX37_27650 [mlaD], BOX37_27655 [mlaD], BOX37_32275 [mlaD], BOX37_32280 [mlaD], BOX37_32285 [mlaD], BOX37_32290 [mlaD], BOX37_32295 [mlaD], BOX37_32300 [mlaD]) (relation type not given)
Manganese is linked to the complex of BOX37_05510 [mntA] + BOX37_05515 [mntB] + BOX37_05505 [mntC] (relation type not given)
Coelichelin/Fe-enterobactin is linked to the complex of BOX37_05020 [fepB] group (BOX37_05020 [fepB], BOX37_17805 [desE], BOX37_03810 [fagD], BOX37_11805 [fagD], BOX37_24340 [fagD]) + BOX37_05035 [fepD] group (BOX37_05035 [fepD], BOX37_11810 [fepD], BOX37_16560 [fepD], BOX37_17915 [fepD], BOX37_24385 [fepD]) + fecE/BOX37_11820 [fepC]/BOX37_17925 [fepC] + BOX37_05030 [fepG] group (BOX37_05030 [fepG], BOX37_11815 [fepG], BOX37_16555 [fepG], BOX37_17920 [fepG], BOX37_24380 [fepG]) (relation type not given)
D-Glucose/D-Mannose is linked to BOX37_31785 [msmX] (relation type not given)
Adenosine/Inosine/Uridine is linked to the complex of BOX37_14925 [bmpA] + BOX37_14910 [nupC] + BOX37_14920 [nupA] + BOX37_14915 [nupB] (relation type not given)
Cobalt ion is linked to the complex of BOX37_10595 [cbiQ] + BOX37_10600 [cbiO] (relation type not given)
Nickel is linked to the complex of BOX37_10595 [cbiQ] + BOX37_10600 [cbiO] (relation type not given)
Biotin is linked to the complex of BOX37_20635 [bioN] + BOX37_20640 [bioM] + BOX37_20645 [bioY] (relation type not given)
Biotin is linked to the complex of BOX37_03290 [ecfT]/BOX37_03735 [ecfT] + BOX37_20645 [bioY] (relation type not given)
sn-Glycerol 3-phosphate is linked to the complex of BOX37_10855 [ugpC]/BOX37_11060 [ugpC]/BOX37_32360 [ugpC] + BOX37_10860 [ugpE]/BOX37_11040 [ugpE]/BOX37_32350 [ugpE] + BOX37_10865 [ugpA]/BOX37_11045 [ugpA]/BOX37_32345 [ugpA] + BOX37_10875 [ugpB]/BOX37_11055 [ugpB]/BOX37_32355 [ugpB] (relation type not given)

## Genes
BOX37_06950: sulfate ABC transporter substrate-binding protein [K23163]
BOX37_06955: sulfate ABC transporter permease subunit CysT [K02046]
BOX37_06960: sulfate ABC transporter permease subunit CysW [K02047]
BOX37_06965: sulfate ABC transporter ATP-binding protein [K02045; EC 7.3.2.3]
BOX37_15550: hypothetical protein [K15576]
BOX37_15545: nitrate ABC transporter permease [K15577]
BOX37_15540: hypothetical protein [K15578; EC 7.3.2.4]
BOX37_15170: ABC transporter substrate-binding protein [K15553]
BOX37_15175: ABC transporter permease [K15554]
BOX37_15180: ABC transporter ATP-binding protein [K15555; EC 7.6.2.14]
BOX37_15675: molybdate ABC transporter substrate-binding protein [K02020]
BOX37_15680: molybdenum ABC transporter permease subunit [K02018]
BOX37_15685: ABC transporter ATP-binding protein [K02017; EC 7.3.2.5]
BOX37_00390: hypothetical protein [K02012]
BOX37_00385: hypothetical protein [K02011]
BOX37_00375: hypothetical protein [K02010; EC 7.2.2.7]
BOX37_21380: phosphonate ABC transporter substrate-binding protein [K11081]
BOX37_21370: 2-aminoethylphosphonate ABC transporter permease subunit [K11083]
BOX37_21375: phosphonate ABC transporter ATP-binding protein [K11084]
BOX37_10515: glycine/betaine ABC transporter substrate-binding protein [K05845]
BOX37_20825: glycine/betaine ABC transporter substrate-binding protein [K05845]
BOX37_25105: hypothetical protein [K05845]
BOX37_25110: glycine/betaine ABC transporter substrate-binding protein [K05845]
BOX37_10510: ABC transporter permease [K05846]
BOX37_20830: ABC transporter permease [K05846]
BOX37_20840: ABC transporter permease [K05846]
BOX37_25120: ABC transporter permease [K05846]
BOX37_25125: ABC transporter permease [K05846]
BOX37_10505: ABC transporter [K05847; EC 7.6.2.9]
BOX37_20835: ABC transporter [K05847; EC 7.6.2.9]
BOX37_25115: proline/glycine betaine ABC transporter ATP-binding protein [K05847; EC 7.6.2.9]
BOX37_31785: sugar ABC transporter ATP-binding protein [K10112; EC 7.5.2.-]
BOX37_31845: ABC transporter substrate-binding protein [K10236]
BOX37_31850: ABC transporter permease [K10237]
BOX37_31855: sugar ABC transporter permease [K10238]
BOX37_02450: Mce family protein [K02067]
BOX37_02455: mammalian cell entry protein [K02067]
BOX37_02460: mammalian cell entry protein [K02067]
BOX37_02465: mammalian cell entry protein [K02067]
BOX37_02470: mammalian cell entry protein [K02067]
BOX37_02475: virulence factor Mce [K02067]
BOX37_10090: mammalian cell entry protein [K02067]
BOX37_10095: mammalian cell entry protein [K02067]
BOX37_10100: mammalian cell entry protein [K02067]
BOX37_10105: mammalian cell entry protein [K02067]
BOX37_10110: mammalian cell entry protein [K02067]
BOX37_10115: mammalian cell entry protein [K02067]
BOX37_14735: mammalian cell entry protein [K02067]
BOX37_14740: mammalian cell entry protein [K02067]
BOX37_14745: mammalian cell entry protein [K02067]
BOX37_14750: mammalian cell entry protein [K02067]
BOX37_14755: mammalian cell entry protein [K02067]
BOX37_14760: mammalian cell entry protein [K02067]
BOX37_18150: hypothetical protein [K02067]
BOX37_18155: mammalian cell entry protein [K02067]
BOX37_18160: mammalian cell entry protein [K02067]
BOX37_18165: mammalian cell entry protein [K02067]
BOX37_18170: hypothetical protein [K02067]
BOX37_18175: mammalian cell entry protein [K02067]
BOX37_18545: mammalian cell entry protein [K02067]
BOX37_18550: mammalian cell entry protein [K02067]
BOX37_18555: mammalian cell entry protein [K02067]
BOX37_18560: mammalian cell entry protein [K02067]
BOX37_18565: mammalian cell entry protein [K02067]
BOX37_18570: mammalian cell entry protein [K02067]
BOX37_22040: MCE family protein [K02067]
BOX37_22045: MCE family protein [K02067]
BOX37_22050: MCE family protein [K02067]
BOX37_22055: MCE family protein [K02067]
BOX37_22060: mammalian cell entry protein [K02067]
BOX37_22065: hypothetical protein [K02067]
BOX37_27265: hypothetical protein [K02067]
BOX37_27270: mammalian cell entry protein [K02067]
BOX37_27275: hypothetical protein [K02067]
BOX37_27280: hypothetical protein [K02067]
BOX37_27285: hypothetical protein [K02067]
BOX37_27630: mammalian cell entry protein [K02067]
BOX37_27635: mammalian cell entry protein [K02067]
BOX37_27640: mammalian cell entry protein [K02067]
BOX37_27645: mammalian cell entry protein [K02067]
BOX37_27650: mammalian cell entry protein [K02067]
BOX37_27655: hypothetical protein [K02067]
BOX37_32275: mammalian cell entry protein [K02067]
BOX37_32280: mammalian cell entry protein [K02067]
BOX37_32285: mammalian cell entry protein [K02067]
BOX37_32290: mammalian cell entry protein [K02067]
BOX37_32295: mammalian cell entry protein [K02067]
BOX37_32300: mammalian cell entry protein [K02067]
BOX37_02440: ABC transporter permease [K02066]
BOX37_02445: ABC transporter permease [K02066]
BOX37_10120: ABC transporter permease [K02066]
BOX37_10125: ABC transporter [K02066]
BOX37_14765: ABC transporter permease [K02066]
BOX37_14770: ABC transporter [K02066]
BOX37_18140: ABC transporter [K02066]
BOX37_18145: ABC transporter permease [K02066]
BOX37_18575: ABC transporter permease [K02066]
BOX37_18580: ABC transporter [K02066]
BOX37_22070: ABC transporter permease [K02066]
BOX37_22075: ABC transporter permease [K02066]
BOX37_27290: ABC transporter permease [K02066]
BOX37_27295: ABC transporter permease [K02066]
BOX37_27620: ABC transporter permease [K02066]
BOX37_27625: ABC transporter permease [K02066]
BOX37_32305: ABC transporter permease [K02066]
BOX37_32310: ABC transporter [K02066]
BOX37_27670: ABC transporter ATP-binding protein [K02065]
BOX37_29255: ABC transporter ATP-binding protein [K02065]
BOX37_14925: BMP family ABC transporter substrate-binding protein [K07335]
BOX37_14915: ABC transporter permease [K23535]
BOX37_14910: ABC transporter permease [K23536]
BOX37_14920: sugar ABC transporter [K23537]
BOX37_10875: hypothetical protein [K05813]
BOX37_11055: ABC transporter substrate-binding protein [K05813]
BOX37_32355: ABC transporter substrate-binding protein [K05813]
BOX37_10865: ABC transporter permease [K05814]
BOX37_11045: glycerol-3-phosphate ABC transporter permease [K05814]
BOX37_32345: glycerol-3-phosphate ABC transporter permease [K05814]
BOX37_10860: ABC transporter permease [K05815]
BOX37_11040: sugar ABC transporter permease [K05815]
BOX37_32350: glycerol-3-phosphate ABC transporter permease [K05815]
BOX37_10855: ABC transporter [K05816; EC 7.6.2.10]
BOX37_11060: ABC transporter ATP-binding protein [K05816; EC 7.6.2.10]
BOX37_32360: sugar ABC transporter ATP-binding protein [K05816; EC 7.6.2.10]
BOX37_02820: phosphate ABC transporter substrate-binding protein PstS [K02040]
BOX37_21750: hypothetical protein [K02040]
BOX37_25000: phosphate ABC transporter substrate-binding protein [K02040]
BOX37_02825: phosphate ABC transporter permease subunit PstC [K02037]
BOX37_25005: phosphate ABC transporter permease subunit PstC [K02037]
BOX37_02830: phosphate ABC transporter, permease protein PstA [K02038]
BOX37_25010: phosphate ABC transporter, permease protein PstA [K02038]
BOX37_02835: phosphate ABC transporter ATP-binding protein [K02036; EC 7.3.2.1]
BOX37_25015: phosphate ABC transporter ATP-binding protein [K02036; EC 7.3.2.1]
BOX37_25020: phosphate ABC transporter ATP-binding protein [K02036; EC 7.3.2.1]
BOX37_05750: phosphate starvation-inducible protein PhoH [K02044]
BOX37_05825: phosphonate ABC transporter substrate-binding protein [K02044]
BOX37_05760: phosphonate ABC transporter permease [K02042]
BOX37_05815: phosphonate ABC transporter, permease protein PhnE [K02042]
BOX37_05755: phosphonate ABC transporter ATP-binding protein [K02041; EC 7.3.2.2]
BOX37_05820: hypothetical protein [K02041; EC 7.3.2.2]
BOX37_20800: glutamate-binding protein [K10005]
BOX37_20805: glutamate ABC transporter permease [K10006]
BOX37_20810: glutamate ABC transporter permease [K10007]
BOX37_20795: glutamate ABC transporter ATP-binding protein [K10008; EC 7.4.2.1]
BOX37_09525: branched-chain amino acid ABC transporter substrate-binding protein [K01999]
BOX37_09655: branched chain amino acid ABC transporter substrate-binding protein [K01999]
BOX37_13410: ABC transporter substrate-binding protein [K01999]
BOX37_09535: branched-chain amino acid ABC transporter permease [K01997]
BOX37_09660: branched-chain amino acid ABC transporter permease [K01997]
BOX37_09530: urea ABC transporter permease [K01998]
BOX37_09665: branched-chain amino acid ABC transporter permease [K01998]
livG (BOX37_09545): high-affinity branched-chain amino acid ABC transporter ATP-binding protein LivG [K01995]
BOX37_09670: hypothetical protein [K01995]
BOX37_13400: ABC transporter ATP-binding protein [K01995]
BOX37_18285: ABC transporter ATP-binding protein [K01995]
BOX37_09540: ABC transporter ATP-binding protein [K01996]
BOX37_12920: hypothetical protein [K01996]
BOX37_13395: ABC transporter ATP-binding protein [K01996]
BOX37_18280: ABC transporter ATP-binding protein [K01996]
BOX37_02655: regulator [K11959]
BOX37_13625: ABC transporter substrate-binding protein [K11959]
BOX37_30125: urea ABC transporter substrate-binding protein [K11959]
BOX37_30130: urea ABC transporter permease subunit UrtB [K11960]
BOX37_30135: urea ABC transporter permease subunit UrtC [K11961]
BOX37_30140: urea ABC transporter ATP-binding protein UrtD [K11962]
BOX37_30145: urea ABC transporter ATP-binding subunit UrtE [K11963]
BOX37_00630: hypothetical protein [K13889]
BOX37_00635: hypothetical protein [K13889]
BOX37_00640: hypothetical protein [K13889]
BOX37_14515: ABC transporter substrate-binding protein [K13889]
BOX37_00655: peptide ABC transporter permease [K13890]
BOX37_14510: peptide ABC transporter permease [K13890]
BOX37_00650: peptide ABC transporter permease [K13891]
BOX37_14505: peptide ABC transporter permease [K13891]
BOX37_00645: peptide ABC transporter ATP-binding protein [K13892]
BOX37_14500: hypothetical protein [K13892]
BOX37_05020: iron siderophore-binding protein [K23185]
BOX37_17805: ABC transporter substrate-binding protein [K25287]
BOX37_03810: ferric nocobactin-binding protein [K25286]
BOX37_11805: iron siderophore-binding protein [K25286]
BOX37_24340: hypothetical protein [K25286]
BOX37_05035: ABC transporter permease [K23186]
BOX37_11810: iron ABC transporter permease [K23186]
BOX37_16560: iron ABC transporter permease [K23186]
BOX37_17915: iron ABC transporter permease [K23186]
BOX37_24385: ABC transporter permease [K23186]
BOX37_05030: iron ABC transporter permease [K23187]
BOX37_11815: hypothetical protein [K23187]
BOX37_16555: hypothetical protein [K23187]
BOX37_17920: iron ABC transporter [K23187]
BOX37_24380: iron ABC transporter permease [K23187]
fecE (BOX37_05025): iron-dicitrate transporter ATP-binding subunit [K23188; EC 7.2.2.17, 7.2.2.-]
BOX37_11820: hypothetical protein [K23188; EC 7.2.2.17, 7.2.2.-]
BOX37_17925: ABC transporter [K23188; EC 7.2.2.17, 7.2.2.-]
fecE (BOX37_24375): iron-dicitrate transporter ATP-binding subunit [K23188; EC 7.2.2.17, 7.2.2.-]
BOX37_05505: metal ABC transporter substrate-binding protein [K11601]
BOX37_05515: hypothetical protein [K11602]
BOX37_05510: ABC transporter [K11603; EC 7.2.2.5]
BOX37_10595: cobalt ECF transporter T component CbiQ [K02008]
BOX37_10600: cobalt ABC transporter ATP-binding protein [K02006]
BOX37_20645: biotin transporter BioY [K03523]
BOX37_20635: cobalt ABC transporter [K16783]
BOX37_20640: cobalt ABC transporter ATP-binding protein [K16784; EC 7.6.2.-]
BOX37_03290: hypothetical protein [K16785]
BOX37_03735: cobalt ABC transporter permease [K16785]
BOX37_00980: sugar ABC transporter permease [K09690]
BOX37_00975: ABC transporter ATP-binding protein [K09691; EC 7.5.2.14]
BOX37_28890: ABC transporter substrate-binding protein [K09813]
BOX37_28895: ABC transporter ATP-binding protein [K09814; EC 7.6.2.-]
BOX37_23745: cell division protein FtsX [K09811]
BOX37_23740: cell division ATP-binding protein FtsE [K09812]
BOX37_17035: iron ABC transporter permease [K14698; EC 7.-.-.-]
BOX37_24395: hypothetical protein [K14698; EC 7.-.-.-]
BOX37_17030: iron ABC transporter permease [K14699; EC 7.-.-.-]
BOX37_24390: hypothetical protein [K14699; EC 7.-.-.-]
BOX37_01140: multidrug ABC transporter ATP-binding protein [K18887]
BOX37_01145: multidrug ABC transporter ATP-binding protein [K18888]
BOX37_02770: thiol reductant ABC exporter subunit CydC [K16012]
BOX37_02765: hypothetical protein [K16013]
BOX37_16580: ABC transporter ATP-binding protein [K06160]
BOX37_03815: multidrug ABC transporter ATP-binding protein [K02471]
